ecModel (Yeast-Species-GEMs, ec_Kluyveromyces_marxianus_GEM): genome-scale metabolic model of Kluyveromyces marxianus
ecModel of _Kluyveromyces_marxianus_GEM

The model has 6364 reactions, 3089 metabolites and 1016 genes. Metabolites by compartment: cytoplasm 1145, mitochondrion 332, endoplasmic reticulum membrane 261, extracellular 252, lipid particle 202, mitochondrial membrane 145, endoplasmic reticulum 142, peroxisome 125, cell envelope 121, nucleus 86, vacuolar membrane 86, Golgi membrane 79, Golgi 61, vacuole 52.

Subsystems (reactions, genes):
- Reactions with no subsystem: 3332, 596
- Glycerophospholipid metabolism: 895, 38
- Biosynthesis of secondary metabolites: 887, 268
- Glycerolipid metabolism: 572, 29
- Exchange and demand reactions: 486, 0
- Biosynthesis of antibiotics: 374, 196
- Steroid biosynthesis: 228, 23
- Phosphatidylinositol signaling system: 222, 19
- Biosynthesis of amino acids: 199, 109
- Inositol phosphate metabolism: 193, 19
- Carbon metabolism: 153, 85
- Fatty acid metabolism: 144, 23
- Fatty acid degradation: 117, 18
- Peroxisome: 117, 21
- Purine metabolism: 107, 54
- 2-Oxocarboxylic acid metabolism: 92, 36
- Biosynthesis of unsaturated fatty acids: 90, 10
- Gluconeogenesis: 89, 47
- Glycolysis: 89, 47
- Terpenoid backbone biosynthesis: 84, 14
- Sphingolipid metabolism: 82, 15
- Pyrimidine metabolism: 82, 30
- Cysteine and methionine metabolism: 68, 35
- Fatty acid biosynthesis: 60, 13
- Pyruvate metabolism: 59, 40
- Valine, leucine and isoleucine degradation: 58, 15
- Glycine, serine and threonine metabolism: 58, 31
- Fatty acid elongation: 52, 7
- Citrate cycle (TCA cycle): 51, 29
- Glyoxylate and dicarboxylate metabolism: 45, 23
- Tyrosine metabolism: 44, 18
- Alanine, aspartate and glutamate metabolism: 43, 25
- Phenylalanine, tyrosine and tryptophan biosynthesis: 42, 18
- Arginine and proline metabolism: 41, 18
- One carbon pool by folate: 40, 20
- Glutathione metabolism: 40, 25
- Arginine biosynthesis: 36, 16
- Aminoacyl-tRNA biosynthesis: 36, 37
- Valine, leucine and isoleucine biosynthesis: 34, 12
- Starch and sucrose metabolism: 34, 34
- Pantothenate and CoA biosynthesis: 33, 18
- Amino sugar and nucleotide sugar metabolism: 33, 21
- MAPK signaling pathway - yeast: 32, 12
- Nicotinate and nicotinamide metabolism: 31, 21
- Pentose phosphate pathway: 31, 21
- Phenylalanine metabolism: 30, 13
- Tryptophan metabolism: 29, 17
- Propanoate metabolism: 28, 18
- Autophagy - yeast: 28, 10
- Lysine biosynthesis: 25, 15
- Fructose and mannose metabolism: 24, 16
- Endocytosis: 24, 2
- Oxidative phosphorylation: 20, 26
- Histidine metabolism: 20, 13
- Lysine degradation: 19, 13
- Galactose metabolism: 19, 15
- Sulfur metabolism: 18, 18
- beta-Alanine metabolism: 18, 12
- Phosphonate and phosphinate metabolism: 18, 4
- Butanoate metabolism: 17, 8
- Pentose and glucuronate interconversions: 17, 12
- Mitophagy - yeast: 16, 1
- AGE-RAGE signaling pathway in diabetic complications: 16, 1
- Selenocompound metabolism: 14, 15
- Biotin metabolism: 14, 8
- Porphyrin and chlorophyll metabolism: 14, 13
- Folate biosynthesis: 13, 8
- Ubiquinone and other terpenoid-quinone biosynthesis: 13, 11
- Thiamine metabolism: 13, 12
- Glycosylphosphatidylinositol (GPI)-anchor biosynthesis: 12, 7
- Riboflavin metabolism: 10, 11
- Phagosome: 10, 15
- ABC transporters: 10, 2
- Vitamin B6 metabolism: 9, 4
- Longevity regulating pathway - multiple species: 8, 9
- C5-Branched dibasic acid metabolism: 7, 3
- Synthesis and degradation of ketone bodies: 6, 2
- Meiosis - yeast: 5, 21
- RNA degradation: 4, 6
- Nitrogen metabolism: 4, 5
- Monobactam biosynthesis: 3, 3
- N-Glycan biosynthesis: 3, 3
- Taurine and hypotaurine metabolism: 3, 3
- Sesquiterpenoid and triterpenoid biosynthesis: 3, 2
- Sulfur relay system: 3, 3
- Atrazine degradation: 2, 1
- Various types of N-glycan biosynthesis: 2, 7
- Other types of O-glycan biosynthesis: 2, 11
- Carbapenem biosynthesis: 2, 2
- Cell cycle - yeast: 1, 4
- Mannose type O-glycan biosynthesis: 1, 5

Biomass reaction biomass pseudoreaction: 55.3 ATP + 55.3 H2O + lipid + protein + carbohydrate + RNA + DNA + cofactor + ion => 55.3 ADP + biomass + 55.3 H+ + 55.3 phosphate